A KEGG organism pathway
Organism: Sinorhizobium chiapasense (Prokaryotes > Bacteria > Alphaproteobacteria > Sinorhizobium)
The steps and any description are KEGG's general ones. This genome's genes are matched to them by orthology.

## Reactions
- D-Glucose 1-phosphate => dTDP-glucose. dTTP + D-Glucose 1-phosphate <=> Diphosphate + dTDP-glucose (R02328, EC 2.7.7.24). Catalysed by glucose-1-phosphate thymidylyltransferase: rfbA (RB548_27780), rfbA (RB548_29685).
- dTDP-glucose => dTDP-4-oxo-6-deoxy-D-glucose. dTDP-glucose <=> dTDP-4-oxo-6-deoxy-D-glucose + H2O (R06513, EC 4.2.1.46). Catalysed by dTDP-glucose 4,6-dehydratase: rfbB (RB548_27790), rfbB (RB548_29695).

The pathway described above: Acarbose and validamycin biosynthesis - Sinorhizobium chiapasense
KEGG pathway schp00525
Class: Metabolism > Biosynthesis of other secondary metabolites
